A KEGG organism pathway
Organism: Aquabacterium sp. J223 (Prokaryotes > Bacteria > Betaproteobacteria > Aquabacterium)
Projected from a reference pathway through KEGG orthologs, so not all of it need apply to this organism.
Only part of this genome's gene assignments is listed here.

## Genes
* secG (LRS07_12455): preprotein translocase subunit SecG [K03075]
* secY (LRS07_03475): preprotein translocase subunit SecY [K03076]

This pathway is Quorum sensing - Aquabacterium sp. J223.
KEGG pathway aqj02024
Class: Cellular Processes > Cellular community - prokaryotes
